Lipid A biosynthesis in Meiothermus ruber DSM 1279

Genome GCF_000024425.1 (Deinococcota); 4 of 9 orthologous groups present.

- LpxA, Acyl-[acyl carrier protein]--UDP-N-acetylglucosamine O-acyltransferase (COG1043; EC 2.3.1.129): MRUB_RS13885 (WP_013015009.1, 261 aa)
  a (3R)-hydroxyacyl-[ACP] + UDP-N-acetyl-alpha-D-glucosamine = a UDP-3-O-[(3R)-3-hydroxyacyl]-N-acetyl-alpha-D-glucosamine + holo-[ACP]
- LpxC, UDP-3-O-acyl-N-acetylglucosamine deacetylase (COG0774; EC 3.5.1.108): MRUB_RS13900 (WP_013015012.1, 250 aa)
  a UDP-3-O-[(3R)-3-hydroxyacyl]-N-acetyl-alpha-D-glucosamine + H2O = a UDP-3-O-[(3R)-3-hydroxyacyl]-alpha-D-glucosamine + acetate
- LpxD, UDP-3-O-[3-hydroxymyristoyl] glucosamine N-acyltransferase (COG1044; EC 2.3.1.191): MRUB_RS13905 (WP_013015013.1, 330 aa)
  a UDP-3-O-[(3R)-3-hydroxyacyl]-alpha-D-glucosamine + a (3R)-hydroxyacyl-[ACP] = a UDP-2-N,3-O-bis[(3R)-3-hydroxyacyl]-alpha-D-glucosamine + holo-[ACP] + H(+)
- LpxB, Lipid A disaccharide synthetase (COG0763; EC 2.4.1.182): MRUB_RS13880 (WP_241476945.1, 397 aa)
  a lipid X + a UDP-2-N,3-O-bis[(3R)-3-hydroxyacyl]-alpha-D-glucosamine = a lipid A disaccharide + UDP + H(+)
Not found in this genome: LpxK (COG1663), KdsA (COG2877), KdsB (COG1212), KdtA (COG1519), LpxP (COG1560)
